Thiamine diphosphate biosynthesis in Malaciobacter halophilus

Class: Cofactor biosynthesis. Proteins placed by automatic annotation (unreviewed entries).

Sub-pathway: thiamine phosphate from 4-amino-2-methyl-5-diphosphomethylpyrimidine and 4-methyl-5-(2-phosphoethyl)-thiazole
Step 1 of 1: thiamine phosphate synthase (EC 2.5.1.3). Genes: thiE (CP960_03180, A0A2N1J4W3)
  2-(2-carboxy-4-methylthiazol-5-yl)ethyl phosphate + 4-amino-2-methyl-5-(diphosphooxymethyl)pyrimidine + 2 H(+) = thiamine phosphate + CO2 + diphosphate [RHEA:47848]
  4-methyl-5-(2-phosphooxyethyl)-thiazole + 4-amino-2-methyl-5-(diphosphooxymethyl)pyrimidine + H(+) = thiamine phosphate + diphosphate [RHEA:22328]
  2-[(2R,5Z)-2-carboxy-4-methylthiazol-5(2H)-ylidene]ethyl phosphate + 4-amino-2-methyl-5-(diphosphooxymethyl)pyrimidine + 2 H(+) = thiamine phosphate + CO2 + diphosphate [RHEA:47844]

Sub-pathway: thiamine diphosphate from thiamine phosphate
Step 1 of 1: thiamine-phosphate kinase (EC 2.7.4.16). Genes: thiL (CP960_01865, A0A2N1J5M0)
  thiamine phosphate + ATP = thiamine diphosphate + ADP [RHEA:15913]

Not placed at a step:
Member: tRNA uracil 4-sulfurtransferase (EC 2.8.1.4). Genes: thiI (CP960_07280, A0A2N1J2K9)
  [ThiI sulfur-carrier protein]-S-sulfanyl-L-cysteine + a uridine in tRNA + 2 reduced [2Fe-2S]-[ferredoxin] + ATP + H(+) = [ThiI sulfur-carrier protein]-L-cysteine + a 4-thiouridine in tRNA + 2 oxidized [2Fe-2S]-[ferredoxin] + AMP + diphosphate [RHEA:24176]
  [ThiS sulfur-carrier protein]-C-terminal Gly-Gly-AMP + S-sulfanyl-L-cysteinyl-[cysteine desulfurase] + AH2 = [ThiS sulfur-carrier protein]-C-terminal-Gly-aminoethanethioate + L-cysteinyl-[cysteine desulfurase] + A + AMP + 2 H(+) [RHEA:43340]
Member: phosphomethylpyrimidine synthase (EC 4.1.99.17). Genes: thiC (CP960_06310, A0A2N1J3C9)
  5-amino-1-(5-phospho-beta-D-ribosyl)imidazole + S-adenosyl-L-methionine = 4-amino-2-methyl-5-(phosphooxymethyl)pyrimidine + CO + 5'-deoxyadenosine + formate + L-methionine + 3 H(+) [RHEA:24840]
Member: thiazole synthase (EC 2.8.1.10). Genes: thiG (CP960_09350, A0A2N1J1S1)
  [ThiS sulfur-carrier protein]-C-terminal-Gly-aminoethanethioate + 2-iminoacetate + 1-deoxy-D-xylulose 5-phosphate = [ThiS sulfur-carrier protein]-C-terminal Gly-Gly + 2-[(2R,5Z)-2-carboxy-4-methylthiazol-5(2H)-ylidene]ethyl phosphate + 2 H2O + H(+) [RHEA:26297]
Other members. Genes: thiD (CP960_11320, A0A2N1J0G6)
